Organism: Calidithermus terrae. Proteins placed by automatic annotation (unreviewed entries).

Sub-pathway: L-threonine from L-aspartate
Step 1 of 5: aspartate kinase (EC 2.7.2.4). Genes: ask (Mterra_00468, A0A399F300)
  L-aspartate + ATP = 4-phospho-L-aspartate + ADP [RHEA:23776]
Step 2 of 5: aspartate-semialdehyde dehydrogenase (EC 1.2.1.11). Genes: asd (Mterra_00478, A0A399F308)
  L-aspartate 4-semialdehyde + phosphate + NADP(+) = 4-phospho-L-aspartate + NADPH + H(+) [RHEA:24284]
Step 3 of 5: homoserine dehydrogenase (EC 1.1.1.3). Genes: hom (Mterra_02151, A0A399ELC3)
  L-homoserine + NADP(+) = L-aspartate 4-semialdehyde + NADPH + H(+) [RHEA:15761]
Step 4 of 5: homoserine kinase (EC 2.7.1.39). Genes: thrB (Mterra_02940, A0A399EHV5)
  L-homoserine + ATP = O-phospho-L-homoserine + ADP + H(+) [RHEA:13985]
Step 5 of 5: threonine synthase (EC 4.2.3.1). Genes: thrC (Mterra_02152, A0A399EKH1)
  O-phospho-L-homoserine + H2O = L-threonine + phosphate [RHEA:10840]

Pathway: L-threonine biosynthesis (amino-acid biosynthesis) in Calidithermus terrae.
